A KEGG organism pathway
Organism: Arthrobacter koreensis (Prokaryotes > Bacteria > Actinomycetota > Arthrobacter)
Derived from the reference map by orthology, which does not show that the pathway is active here.
Only part of this genome's gene assignments is listed here.

[Reactions]
3-Hydroxy-L-kynurenine => 3-Hydroxyanthranilate. 3-Hydroxy-L-kynurenine + H2O <=> 3-Hydroxyanthranilate + L-Alanine (R02668, EC 3.7.1.3). Catalysed by kynureninase: N9A08_08260.
3-Hydroxyanthranilate => Cinnavalininate. 2 3-Hydroxyanthranilate + 4 Oxygen <=> Cinnavalininate + 2 Superoxide + 2 Hydrogen peroxide + 2 H+ (R02670, EC 1.11.1.6). Catalysed by catalase: N9A08_04360.
(Indol-3-yl)acetamide => Indole-3-acetate. (Indol-3-yl)acetamide + H2O <=> Indole-3-acetate + Ammonia (R03096, EC 3.5.1.4). Catalysed by amidase: N9A08_00395, N9A08_03600.
L-Formylkynurenine => Formylanthranilate. L-Formylkynurenine + H2O <=> Formylanthranilate + L-Alanine (R03936, EC 3.7.1.3). Catalysed by kynureninase: N9A08_08260.
L-Kynurenine => Anthranilate. L-Kynurenine + H2O <=> Anthranilate + L-Alanine (R00987, EC 3.7.1.3). Catalysed by kynureninase: N9A08_08260.
2-Oxoadipate => Glutaryl-CoA. 2-Oxoadipate + CoA + NAD+ <=> Glutaryl-CoA + CO2 + NADH + H+ (R01933, EC 1.2.1.-). Catalysed by dihydrolipoyl dehydrogenase: lpdA (N9A08_06840), lpdA (N9A08_07765).
Crotonoyl-CoA => (S)-3-Hydroxybutanoyl-CoA. (S)-3-Hydroxybutanoyl-CoA <=> Crotonoyl-CoA + H2O (R03026, EC 4.2.1.17). Catalysed by enoyl-CoA hydratase: N9A08_13455.
Acetoacetyl-CoA => Acetyl-CoA. 2 Acetyl-CoA <=> CoA + Acetoacetyl-CoA (R00238, EC 2.3.1.9). Catalysed by acetyl-CoA C-acetyltransferase: N9A08_12435.

This pathway is Tryptophan metabolism - Arthrobacter koreensis.
KEGG pathway ako00380
Class: Metabolism > Amino acid metabolism
